# Carbon fixation in photosynthetic organisms - Sulfurovum indicum
KEGG pathway sinu00710
Organism: Sulfurovum indicum (Prokaryotes > Bacteria > Campylobacterota > Sulfurovum)
Projected from a reference pathway through KEGG orthologs, so not all of it need apply to this organism.
Class: Metabolism > Energy metabolism

Reductive pentose phosphate cycle (Calvin cycle) (module M00165, partly present)
1. CO2 + D-Ribulose 1,5-bisphosphate => 3-Phospho-D-glycerate. Reaction R00024. No gene is listed for this step.
2. 3-Phospho-D-glycerate => 3-Phospho-D-glyceroyl phosphate. ATP + 3-Phospho-D-glycerate <=> ADP + 3-Phospho-D-glyceroyl phosphate (R01512, EC 2.7.2.3). Catalysed by phosphoglycerate kinase: IMZ28_01265.
3. 3-Phospho-D-glyceroyl phosphate => D-Glyceraldehyde 3-phosphate. D-Glyceraldehyde 3-phosphate + Orthophosphate + NAD+ <=> 3-Phospho-D-glyceroyl phosphate + NADH + H+ (R01061, EC 1.2.1.12). Catalysed by glyceraldehyde 3-phosphate dehydrogenase (phosphorylating): gap (IMZ28_01260), IMZ28_06770, IMZ28_09515.
4. D-Glyceraldehyde 3-phosphate <=> Glycerone phosphate (R01015, EC 5.3.1.1). Catalysed by triosephosphate isomerase (TIM): IMZ28_01270.
5. D-Glyceraldehyde 3-phosphate + Glycerone phosphate => D-Fructose 1,6-bisphosphate. D-Fructose 1,6-bisphosphate <=> Glycerone phosphate + D-Glyceraldehyde 3-phosphate (R01068, EC 4.1.2.13). Catalysed by fructose-bisphosphate aldolase, class II: fbaA (IMZ28_02990).
6. D-Fructose 1,6-bisphosphate => D-Fructose 6-phosphate. D-Fructose 1,6-bisphosphate + H2O <=> D-Fructose 6-phosphate + Orthophosphate (R00762, EC 3.1.3.11). Catalysed by fructose-1,6-bisphosphatase I: IMZ28_05440.
7. D-Fructose 6-phosphate + D-Glyceraldehyde 3-phosphate <=> D-Erythrose 4-phosphate + D-Xylulose 5-phosphate (R01067, EC 2.2.1.1). Catalysed by transketolase: tkt (IMZ28_10000).
8. D-Erythrose 4-phosphate + Glycerone phosphate => Sedoheptulose 1,7-bisphosphate. Sedoheptulose 1,7-bisphosphate <=> Glycerone phosphate + D-Erythrose 4-phosphate (R01829, EC 4.1.2.13). Catalysed by fructose-bisphosphate aldolase, class II: fbaA.
9. From the product of step 7: D-Erythrose 4-phosphate + D-Fructose 6-phosphate => Sedoheptulose 7-phosphate + D-Glyceraldehyde 3-phosphate. Sedoheptulose 7-phosphate + D-Glyceraldehyde 3-phosphate <=> D-Erythrose 4-phosphate + D-Fructose 6-phosphate (R08575, EC 2.2.1.2). Catalysed by transaldolase: IMZ28_01980.
10. From the product of step 8: Sedoheptulose 1,7-bisphosphate => Sedoheptulose 7-phosphate. Reaction R01845. No gene is listed for this step.
11. Sedoheptulose 7-phosphate + D-Glyceraldehyde 3-phosphate <=> D-Ribose 5-phosphate + D-Xylulose 5-phosphate (R01641, EC 2.2.1.1). Catalysed by transketolase: tkt.
12. D-Ribose 5-phosphate <=> D-Ribulose 5-phosphate (R01056, EC 5.3.1.6). Catalysed by ribose 5-phosphate isomerase B: rpiB (IMZ28_04960).
13. From the product of step 11: D-Xylulose 5-phosphate => D-Ribulose 5-phosphate. D-Ribulose 5-phosphate <=> D-Xylulose 5-phosphate (R01529, EC 5.1.3.1). Catalysed by ribulose-phosphate 3-epimerase: rpe (IMZ28_01565).
14. D-Ribulose 5-phosphate => D-Ribulose 1,5-bisphosphate. Reaction R01523. No gene is listed for this step.

Further reactions
  Oxaloacetate => (S)-Malate. (S)-Malate + NAD+ <=> Oxaloacetate + NADH + H+ (R00342, EC 1.1.1.37). Catalysed by malate dehydrogenase: IMZ28_08080, IMZ28_08085.
  Oxaloacetate => Phosphoenolpyruvate. ATP + Oxaloacetate <=> ADP + Phosphoenolpyruvate + CO2 (R00341, EC 4.1.1.49). Catalysed by phosphoenolpyruvate carboxykinase (ATP): pckA (IMZ28_04520).
  (S)-Malate <=> Pyruvate + CO2. (S)-Malate + NADP+ <=> Pyruvate + CO2 + NADPH + H+ (R00216, EC 1.1.1.40). Catalysed by malate dehydrogenase (oxaloacetate-decarboxylating)(NADP+): IMZ28_08415.
